Pathway: Caffeine metabolism - Venturia canescens
KEGG pathway vcan00232
Organism: Venturia canescens (Eukaryotes > Animals > Insects > Hymenoptera)
The steps and any description are KEGG's general ones. This genome's genes are matched to them by orthology.
Class: Metabolism > Biosynthesis of other secondary metabolites

[Reactions]
1-Methylxanthine => 1-Methyluric acid. 1-Methylxanthine + H2O + Oxygen <=> 1-Methyluric acid + Hydrogen peroxide (R07942, EC 1.17.3.2). Catalysed by xanthine dehydrogenase/oxidase: ry (122408780), 122413991.
1,3,7-Trimethyluric acid => 3,6,8-Trimethylallantoin. 1,3,7-Trimethyluric acid + Oxygen + 2 H2O <=> 3,6,8-Trimethylallantoin + CO2 + Hydrogen peroxide (R07981, EC 1.7.3.3). Catalysed by urate oxidase: Uro (122408307).
1,7-Dimethylxanthine => 1,7-Dimethyluric acid. 1,7-Dimethylxanthine + Oxygen + H2O <=> 1,7-Dimethyluric acid + Hydrogen peroxide (R07977, EC 1.17.3.2). Catalysed by xanthine dehydrogenase/oxidase: ry, 122413991.
Theobromine => 3,7-Dimethyluric acid. Theobromine + H2O + Oxygen <=> 3,7-Dimethyluric acid + Hydrogen peroxide (R07978, EC 1.17.3.2). Catalysed by xanthine dehydrogenase/oxidase: ry, 122413991.
7-Methylxanthine => 7-Methyluric acid. 7-Methylxanthine + Oxygen + H2O <=> 7-Methyluric acid + Hydrogen peroxide (R07979, EC 1.17.3.2). Catalysed by xanthine dehydrogenase/oxidase: ry, 122413991.
